# Bacillus cytotoxicus PS03203

Carbohydrate-active enzymes of this genome, by CAZy family (locus or protein name [GenBank protein]).
Taxonomy ID: 580165
Lineage: cellular organisms; Bacteria; Bacillati; Bacillota; Bacilli; Caryophanales; Bacillaceae; Bacillus; Bacillus cereus group
Glycoside Hydrolases (GH) in 2 proteins; GlycosylTransferases (GT) in 13 proteins; Carbohydrate Esterases (CE) in 1 proteins; Carbohydrate-Binding Modules (CBM) in 1 proteins

GH25 (2): ACUIAK_07850 [YAR63128.1]; ACUIAK_14560 [YAR63651.1]
GT1 (2): ACUIAK_15490 (fragment) [YAR63725.1]; ACUIAK_15480 (fragment) [YAR63724.1]
GT2 (5): ACUIAK_03095 [YAR62731.1]; ACUIAK_18085 (fragment) [YAR64422.1]; ACUIAK_02210 [YAR62666.1]; ACUIAK_05325 (fragment) [YAR64320.1]; ACUIAK_16635 [YAR63815.1]
GT2+GT2 (1): ACUIAK_14050 (fragment) [YAR63609.1]
GT4 (2): ACUIAK_16625 [YAR63813.1]; ACUIAK_16615 [YAR63811.1]
GT5 (1): ACUIAK_04700 (GlgA) [YAR62859.1]
GT28 (1): ACUIAK_14610 (fragment) [YAR63655.1]
GT102 (1): ACUIAK_14890 [YAR63677.1]
CE4 (1): ACUIAK_22130 (PdaA) [YAR64234.1]
CBM50 (1): ACUIAK_13865 [YAR63587.1]